UMP biosynthesis via de novo pathway in Schaalia georgiae F0490

Class: Pyrimidine metabolism. Proteins placed by automatic annotation (unreviewed entries).

Sub-pathway: (S)-dihydroorotate from bicarbonate
Step 1 of 3: carbamoyl-phosphate synthase (glutamine-hydrolyzing) (EC 6.3.5.5); carbamoyl-phosphate synthase (ammonia) (EC 6.3.4.16). Genes: carB (HMPREF1317_1524, J1HMZ4)
  hydrogencarbonate + L-glutamine + 2 ATP + H2O = carbamoyl phosphate + L-glutamate + 2 ADP + phosphate + 2 H(+) [RHEA:18633]
  hydrogencarbonate + NH4(+) + 2 ATP = carbamoyl phosphate + 2 ADP + phosphate + 2 H(+) [RHEA:18029]
Step 2 of 3: aspartate carbamoyltransferase (EC 2.1.3.2). Genes: pyrB (HMPREF1317_1520, J1HPD1)
  carbamoyl phosphate + L-aspartate = N-carbamoyl-L-aspartate + phosphate + H(+) [RHEA:20013]
Step 3 of 3: dihydroorotase (EC 3.5.2.3). Genes: pyrC (HMPREF1317_1521, J0NSR7)
  (S)-dihydroorotate + H2O = N-carbamoyl-L-aspartate + H(+) [RHEA:24296]

Sub-pathway: orotate from (S)-dihydroorotate (quinone route)
Step 1 of 1: dihydroorotate dehydrogenase (quinone) (EC 1.3.5.2). Genes: pyrD (HMPREF1317_2000, J0NSQ7)
  (S)-dihydroorotate + a quinone = orotate + a quinol [RHEA:30187]

Sub-pathway: UMP from orotate
Step 1 of 2: orotate phosphoribosyltransferase (EC 2.4.2.10). Genes: pyrE (HMPREF1317_0661, J1GYP9)
  orotidine 5'-phosphate + diphosphate = orotate + 5-phospho-alpha-D-ribose 1-diphosphate [RHEA:10380]
Step 2 of 2: orotidine-5'-phosphate decarboxylase (EC 4.1.1.23). Genes: pyrF (HMPREF1317_1525, J1HMY9)
  orotidine 5'-phosphate + H(+) = UMP + CO2 [RHEA:11596]
